Organism: Asparagus officinalis. Proteins placed by automatic annotation (unreviewed entries).

Sub-pathway: IMP from AMP
Step 1 of 1: AMP deaminase (EC 3.5.4.6). Genes: A4U43_C07F4260 (A0A5P1E9H7), A4U43_C05F5130 (A0A5P1EPR3)
  AMP + H2O + H(+) = IMP + NH4(+) [RHEA:14777]

Sub-pathway: IMP from hypoxanthine
Step 1 of 1: hypoxanthine phosphoribosyltransferase (EC 2.4.2.8). Genes: A4U43_C01F22470 (A0A5P1FVM6)
  IMP + diphosphate = hypoxanthine + 5-phospho-alpha-D-ribose 1-diphosphate [RHEA:17973]

Pathway: IMP biosynthesis via salvage pathway (purine metabolism) in Asparagus officinalis.
